Tetrahydrofolate biosynthesis in Eremothecium cymbalariae DBVPG#7215

Class: Cofactor biosynthesis. Proteins placed by automatic annotation (unreviewed entries).

Sub-pathway: 4-aminobenzoate from chorismate
Step 1 of 2: aminodeoxychorismate synthase (EC 2.6.1.85). Genes: Ecym_2502 (G8JPW6)
  chorismate + L-glutamine = 4-amino-4-deoxychorismate + L-glutamate [RHEA:11672]

Sub-pathway: 7,8-dihydrofolate from 2-amino-4-hydroxy-6-hydroxymethyl-7,8-dihydropteridine diphosphate and 4-aminobenzoate
Step 1 of 2: dihydropteroate synthase (EC 2.5.1.15); 2-amino-4-hydroxy-6-hydroxymethyldihydropteridine diphosphokinase (EC 2.7.6.3). Genes: Ecym_1119 (G8JML8)
  (7,8-dihydropterin-6-yl)methyl diphosphate + 4-aminobenzoate = 7,8-dihydropteroate + diphosphate [RHEA:19949]
  6-hydroxymethyl-7,8-dihydropterin + ATP = (7,8-dihydropterin-6-yl)methyl diphosphate + AMP + H(+) [RHEA:11412]

Not placed at a step:
Other members. Genes: Ecym_2414 (G8JP88)
